# Amino sugar and nucleotide sugar metabolism - Fodinisporobacter ferrooxydans
KEGG pathway ffe00520
Organism: Fodinisporobacter ferrooxydans (Prokaryotes > Bacteria > Bacilli > Fodinisporobacter)
Genes are placed on KEGG's reference pathway by orthology. The organism may not use every step.
Only part of this genome's gene assignments is listed here.
Class: Metabolism > Glycan biosynthesis and metabolism

[UDP-MurNAc biosynthesis, Fru-6P => UDP-MurNAc (module M00995, complete in this genome)]
1) D-Fructose 6-phosphate => D-Glucosamine 6-phosphate. L-Glutamine + D-Fructose 6-phosphate <=> L-Glutamate + D-Glucosamine 6-phosphate (R00768, EC 2.6.1.16). Catalysed by glutamine---fructose-6-phosphate transaminase (isomerizing): glmS (LSG31_06805).
2) D-Glucosamine 6-phosphate <=> alpha-D-Glucosamine 1-phosphate. alpha-D-Glucosamine 1-phosphate <=> D-Glucosamine 6-phosphate (R02060, EC 5.4.2.10). Catalysed by phosphoglucosamine mutase: glmM (LSG31_06795).
3) alpha-D-Glucosamine 1-phosphate => N-Acetyl-alpha-D-glucosamine 1-phosphate. Acetyl-CoA + alpha-D-Glucosamine 1-phosphate <=> CoA + N-Acetyl-alpha-D-glucosamine 1-phosphate (R05332, EC 2.3.1.157). Catalysed by bifunctional UDP-N-acetylglucosamine pyrophosphorylase / glucosamine-1-phosphate N-acetyltransferase: glmU (LSG31_06110).
4) N-Acetyl-alpha-D-glucosamine 1-phosphate => UDP-N-acetyl-alpha-D-glucosamine. UTP + N-Acetyl-alpha-D-glucosamine 1-phosphate <=> Diphosphate + UDP-N-acetyl-alpha-D-glucosamine (R00416, EC 2.7.7.23). Catalysed by bifunctional UDP-N-acetylglucosamine pyrophosphorylase / glucosamine-1-phosphate N-acetyltransferase: glmU.
5) UDP-N-acetyl-alpha-D-glucosamine => UDP-N-acetyl-3-(1-carboxyvinyl)-D-glucosamine. Phosphoenolpyruvate + UDP-N-acetyl-alpha-D-glucosamine <=> UDP-N-acetyl-3-(1-carboxyvinyl)-D-glucosamine + Orthophosphate (R00660, EC 2.5.1.7). Catalysed by UDP-N-acetylglucosamine 1-carboxyvinyltransferase: murA (LSG31_04715), murA (LSG31_14690).
6) UDP-N-acetyl-3-(1-carboxyvinyl)-D-glucosamine => UDP-N-acetylmuramate. UDP-N-acetylmuramate + NAD+ <=> UDP-N-acetyl-3-(1-carboxyvinyl)-D-glucosamine + NADH + H+ (R03191, EC 1.3.1.98). Catalysed by UDP-N-acetylmuramate dehydrogenase: murB (LSG31_14685). Alternatively: UDP-N-acetylmuramate + NADP+ <=> UDP-N-acetyl-3-(1-carboxyvinyl)-D-glucosamine + NADPH + H+ (R03192, EC 1.3.1.98). Catalysed by UDP-N-acetylmuramate dehydrogenase: murB.

[UDP-Glc biosynthesis, Glc => UDP-Glc (module M00549, complete in this genome)]
1) alpha-D-Glucose => alpha-D-Glucose 6-phosphate. ATP + alpha-D-Glucose <=> ADP + alpha-D-Glucose 6-phosphate (R01786, EC 2.7.1.2). Catalysed by glucokinase: LSG31_01210.
2) alpha-D-Glucose 6-phosphate <=> D-Glucose 1-phosphate. Reaction R00959.
3) D-Glucose 1-phosphate <=> UDP-glucose. UTP + D-Glucose 1-phosphate <=> Diphosphate + UDP-glucose (R00289, EC 2.7.7.9). Catalysed by UTP--glucose-1-phosphate uridylyltransferase: galU (LSG31_22150).

[Further reactions]
alpha-D-Galactose => alpha-D-Galactose 1-phosphate. ATP + alpha-D-Galactose <=> ADP + alpha-D-Galactose 1-phosphate (R01092, EC 2.7.1.6). Catalysed by galactokinase: LSG31_04630.
UDP-N-acetyl-alpha-D-glucosamine <=> UDP-N-acetyl-D-mannosamine (R00420, EC 5.1.3.14). Catalysed by UDP-N-acetylglucosamine 2-epimerase (non-hydrolysing): wecB (LSG31_04880), wecB (LSG31_22285).
D-Glucose 1-phosphate <=> CDP-glucose. CTP + D-Glucose 1-phosphate <=> Diphosphate + CDP-glucose (R00956, EC 2.7.7.33). Catalysed by glucose-1-phosphate cytidylyltransferase: rfbF (LSG31_03820), rfbF (LSG31_12760).
D-Fructose => D-Fructose 6-phosphate. ATP + D-Fructose <=> ADP + D-Fructose 6-phosphate (R00760, EC 2.7.1.4). Catalysed by fructokinase: LSG31_19665.
D-Glucose => alpha-D-Glucose 6-phosphate. Protein N(pi)-phospho-L-histidine + D-Glucose <=> Protein histidine + alpha-D-Glucose 6-phosphate (R02738, EC 2.7.1.199). Catalysed by glucose PTS system EIICBA or EIICB component: ptsG (LSG31_14355).

[Modules complete in this genome]
UDP-Glc biosynthesis, Glc => UDP-Glc (M00549)
UDP-Gal biosynthesis, Gal => UDP-Gal (M00554)
UDP-GlcNAc biosynthesis, prokaryotes, Fru-6P => UDP-GlcNAc (M00909)
UDP-MurNAc biosynthesis, Fru-6P => UDP-MurNAc (M00995)
